Organism: Asparagus officinalis
Source: MapMan bin assignment (PLAZA 5.0)

Subgroup 1 (200):
evm.TU.AsparagusV1_01.1218.V1.1, evm.TU.AsparagusV1_01.1335.V1.1, evm.TU.AsparagusV1_01.134.V1.1, evm.TU.AsparagusV1_01.1593.V1.1, evm.TU.AsparagusV1_01.1736.V1.1, evm.TU.AsparagusV1_01.178.V1.1, evm.TU.AsparagusV1_01.1802.V1.1, evm.TU.AsparagusV1_01.2010.V1.1, evm.TU.AsparagusV1_01.2310.V1.1, evm.TU.AsparagusV1_01.2610.V1.1, evm.TU.AsparagusV1_01.2738.V1.1, evm.TU.AsparagusV1_01.288.V1.1, evm.TU.AsparagusV1_01.2924.V1.1, evm.TU.AsparagusV1_01.3160.V1.1, evm.TU.AsparagusV1_01.3251.V1.1, evm.TU.AsparagusV1_01.3468.V1.1, evm.TU.AsparagusV1_01.3578.V1.1, evm.TU.AsparagusV1_01.3623.V1.1, evm.TU.AsparagusV1_01.432.V1.1, evm.TU.AsparagusV1_01.434.V1.1, evm.TU.AsparagusV1_01.502.V1.1, evm.TU.AsparagusV1_01.634.V1.1, evm.TU.AsparagusV1_01.706.V1.1, evm.TU.AsparagusV1_01.836.V1.1, evm.TU.AsparagusV1_01.837.V1.1,
evm.TU.AsparagusV1_01.867.V1.1, evm.TU.AsparagusV1_01.914.V1.1, evm.TU.AsparagusV1_01.922.V1.1, evm.TU.AsparagusV1_02.1012.V1.1, evm.TU.AsparagusV1_02.1517.V1.1, evm.TU.AsparagusV1_02.158.V1.1, evm.TU.AsparagusV1_02.1820.V1.1, evm.TU.AsparagusV1_02.1867.V1.1, evm.TU.AsparagusV1_02.1908.V1.1, evm.TU.AsparagusV1_02.1987.V1.1, evm.TU.AsparagusV1_02.2124.V1.1, evm.TU.AsparagusV1_02.230.V1.1, evm.TU.AsparagusV1_02.248.V1.1, evm.TU.AsparagusV1_02.264.V1.1, evm.TU.AsparagusV1_02.365.V1.1, evm.TU.AsparagusV1_02.442.V1.1, evm.TU.AsparagusV1_02.475.V1.1, evm.TU.AsparagusV1_02.484.V1.1, evm.TU.AsparagusV1_02.537.V1.1, evm.TU.AsparagusV1_02.590.V1.1, evm.TU.AsparagusV1_02.887.V1.1, evm.TU.AsparagusV1_03.1130.V1.1, evm.TU.AsparagusV1_03.1248.V1.1, evm.TU.AsparagusV1_03.1287.V1.1, evm.TU.AsparagusV1_03.1581.V1.1,
evm.TU.AsparagusV1_03.1640.V1.1, evm.TU.AsparagusV1_03.1863.V1.1, evm.TU.AsparagusV1_03.1871.V1.1, evm.TU.AsparagusV1_03.2005.V1.1, evm.TU.AsparagusV1_03.2309.V1.1, evm.TU.AsparagusV1_03.3158.V1.1, evm.TU.AsparagusV1_03.333.V1.1, evm.TU.AsparagusV1_03.474.V1.1, evm.TU.AsparagusV1_03.62.V1.1, evm.TU.AsparagusV1_03.676.V1.1, evm.TU.AsparagusV1_03.795.V1.1, evm.TU.AsparagusV1_03.803.V1.1, evm.TU.AsparagusV1_03.806.V1.1, evm.TU.AsparagusV1_03.810.V1.1, evm.TU.AsparagusV1_04.105.V1.1, evm.TU.AsparagusV1_04.1523.V1.1, evm.TU.AsparagusV1_04.1697.V1.1, evm.TU.AsparagusV1_04.1718.V1.1, evm.TU.AsparagusV1_04.1922.V1.1, evm.TU.AsparagusV1_04.1972.V1.1, evm.TU.AsparagusV1_04.2189.V1.1, evm.TU.AsparagusV1_04.3073.V1.1, evm.TU.AsparagusV1_04.3108.V1.1, evm.TU.AsparagusV1_04.3293.V1.1, evm.TU.AsparagusV1_04.3449.V1.1,
evm.TU.AsparagusV1_04.3469.V1.1, evm.TU.AsparagusV1_04.3528.V1.1, evm.TU.AsparagusV1_04.416.V1.1, evm.TU.AsparagusV1_04.470.V1.1, evm.TU.AsparagusV1_04.586.V1.1, evm.TU.AsparagusV1_04.698.V1.1, evm.TU.AsparagusV1_04.745.V1.1, evm.TU.AsparagusV1_04.746.V1.1, evm.TU.AsparagusV1_04.767.V1.1, evm.TU.AsparagusV1_04.83.V1.1, evm.TU.AsparagusV1_04.863.V1.1, evm.TU.AsparagusV1_04.926.V1.1, evm.TU.AsparagusV1_05.1090.V1.1, evm.TU.AsparagusV1_05.1109.V1.1, evm.TU.AsparagusV1_05.1263.V1.1, evm.TU.AsparagusV1_05.1264.V1.1, evm.TU.AsparagusV1_05.150.V1.1, evm.TU.AsparagusV1_05.1693.V1.1, evm.TU.AsparagusV1_05.170.V1.1, evm.TU.AsparagusV1_05.1723.V1.1, evm.TU.AsparagusV1_05.1805.V1.1, evm.TU.AsparagusV1_05.1986.V1.1, evm.TU.AsparagusV1_05.2301.V1.1, evm.TU.AsparagusV1_05.2323.V1.1, evm.TU.AsparagusV1_05.2325.V1.1,
evm.TU.AsparagusV1_05.2393.V1.1, evm.TU.AsparagusV1_05.2439.V1.1, evm.TU.AsparagusV1_05.2475.V1.1, evm.TU.AsparagusV1_05.2554.V1.1, evm.TU.AsparagusV1_05.2555.V1.1, evm.TU.AsparagusV1_05.2870.V1.1, evm.TU.AsparagusV1_05.288.V1.1, evm.TU.AsparagusV1_05.3139.V1.1, evm.TU.AsparagusV1_05.3170.V1.1, evm.TU.AsparagusV1_05.3265.V1.1, evm.TU.AsparagusV1_05.3315.V1.1, evm.TU.AsparagusV1_05.3441.V1.1, evm.TU.AsparagusV1_05.3528.V1.1, evm.TU.AsparagusV1_05.353.V1.1, evm.TU.AsparagusV1_05.427.V1.1, evm.TU.AsparagusV1_05.528.V1.1, evm.TU.AsparagusV1_05.57.V1.1, evm.TU.AsparagusV1_05.75.V1.1, evm.TU.AsparagusV1_05.956.V1.1, evm.TU.AsparagusV1_06.101.V1.1, evm.TU.AsparagusV1_06.1599.V1.1, evm.TU.AsparagusV1_06.16.V1.1, evm.TU.AsparagusV1_06.315.V1.1, evm.TU.AsparagusV1_06.319.V1.1, evm.TU.AsparagusV1_06.500.V1.1,
evm.TU.AsparagusV1_06.763.V1.1, evm.TU.AsparagusV1_06.811.V1.1, evm.TU.AsparagusV1_06.956.V1.1, evm.TU.AsparagusV1_07.1231.V1.1, evm.TU.AsparagusV1_07.1373.V1.1, evm.TU.AsparagusV1_07.1589.V1.1, evm.TU.AsparagusV1_07.1619.V1.1, evm.TU.AsparagusV1_07.1824.V1.1, evm.TU.AsparagusV1_07.1873.V1.1, evm.TU.AsparagusV1_07.2062.V1.1, evm.TU.AsparagusV1_07.2081.V1.1, evm.TU.AsparagusV1_07.2134.V1.1, evm.TU.AsparagusV1_07.2211.V1.1, evm.TU.AsparagusV1_07.231.V1.1, evm.TU.AsparagusV1_07.240.V1.1, evm.TU.AsparagusV1_07.243.V1.1, evm.TU.AsparagusV1_07.2445.V1.1, evm.TU.AsparagusV1_07.2886.V1.1, evm.TU.AsparagusV1_07.3014.V1.1, evm.TU.AsparagusV1_07.3204.V1.1, evm.TU.AsparagusV1_07.3308.V1.1, evm.TU.AsparagusV1_07.3530.V1.1, evm.TU.AsparagusV1_07.3589.V1.1, evm.TU.AsparagusV1_07.383.V1.1, evm.TU.AsparagusV1_07.581.V1.1,
evm.TU.AsparagusV1_07.696.V1.1, evm.TU.AsparagusV1_07.837.V1.1, evm.TU.AsparagusV1_08.117.V1.1, evm.TU.AsparagusV1_08.1405.V1.1, evm.TU.AsparagusV1_08.1498.V1.1, evm.TU.AsparagusV1_08.1510.V1.1, evm.TU.AsparagusV1_08.1576.V1.1, evm.TU.AsparagusV1_08.160.V1.1, evm.TU.AsparagusV1_08.2431.V1.1, evm.TU.AsparagusV1_08.2475.V1.1, evm.TU.AsparagusV1_08.2602.V1.1, evm.TU.AsparagusV1_08.2651.V1.1, evm.TU.AsparagusV1_08.3013.V1.1, evm.TU.AsparagusV1_08.3075.V1.1, evm.TU.AsparagusV1_08.3170.V1.1, evm.TU.AsparagusV1_08.3177.V1.1, evm.TU.AsparagusV1_08.3210.V1.1, evm.TU.AsparagusV1_08.3230.V1.1, evm.TU.AsparagusV1_08.3400.V1.1, evm.TU.AsparagusV1_08.3477.V1.1, evm.TU.AsparagusV1_08.3489.V1.1, evm.TU.AsparagusV1_08.3501.V1.1, evm.TU.AsparagusV1_08.401.V1.1, evm.TU.AsparagusV1_08.402.V1.1, evm.TU.AsparagusV1_08.421.V1.1,
evm.TU.AsparagusV1_08.464.V1.1, evm.TU.AsparagusV1_09.1049.V1.1, evm.TU.AsparagusV1_09.356.V1.1, evm.TU.AsparagusV1_09.491.V1.1, evm.TU.AsparagusV1_09.5.V1.1, evm.TU.AsparagusV1_09.574.V1.1, evm.TU.AsparagusV1_09.588.V1.1, evm.TU.AsparagusV1_09.644.V1.1, evm.TU.AsparagusV1_09.988.V1.1, evm.TU.AsparagusV1_10.108.V1.1, evm.TU.AsparagusV1_10.1084.V1.1, evm.TU.AsparagusV1_10.1090.V1.1, evm.TU.AsparagusV1_10.1187.V1.1, evm.TU.AsparagusV1_10.1385.V1.1, evm.TU.AsparagusV1_10.200.V1.1, evm.TU.AsparagusV1_10.297.V1.1, evm.TU.AsparagusV1_10.361.V1.1, evm.TU.AsparagusV1_10.447.V1.1, evm.TU.AsparagusV1_10.82.V1.1, evm.TU.AsparagusV1_10.90.V1.1, evm.TU.AsparagusV1_Unassigned.1133.V1.1, evm.TU.AsparagusV1_Unassigned.343.V1.1, evm.TU.AsparagusV1_Unassigned.402.V1.1, evm.TU.AsparagusV1_Unassigned.444.V1.1, evm.TU.AsparagusV1_Unassigned.626.V1.1

SUMO (18):
evm.TU.AsparagusV1_01.2851.V1.1, evm.TU.AsparagusV1_02.1093.V1.1, evm.TU.AsparagusV1_02.240.V1.1, evm.TU.AsparagusV1_02.241.V1.1, evm.TU.AsparagusV1_02.421.V1.1, evm.TU.AsparagusV1_03.2993.V1.1, evm.TU.AsparagusV1_04.1370.V1.1, evm.TU.AsparagusV1_04.2413.V1.1, evm.TU.AsparagusV1_04.2687.V1.1, evm.TU.AsparagusV1_05.2961.V1.1, evm.TU.AsparagusV1_05.3189.V1.1, evm.TU.AsparagusV1_05.650.V1.1, evm.TU.AsparagusV1_06.1420.V1.1, evm.TU.AsparagusV1_06.447.V1.1, evm.TU.AsparagusV1_07.1814.V1.1, evm.TU.AsparagusV1_08.3431.V1.1, evm.TU.AsparagusV1_09.795.V1.1, evm.TU.AsparagusV1_10.548.V1.1

RUB/NEDD8 (6):
evm.TU.AsparagusV1_07.1809.V1.1, evm.TU.AsparagusV1_09.513.V1.1, evm.TU.AsparagusV1_03.2719.V1.1, evm.TU.AsparagusV1_03.1196.V1.1, evm.TU.AsparagusV1_06.624.V1.1, evm.TU.AsparagusV1_02.495.V1.1

HUB (2):
evm.TU.AsparagusV1_04.31.V1.1 evm.TU.AsparagusV1_07.2048.V1.1

MUB (14):
evm.TU.AsparagusV1_01.1204.V1.1, evm.TU.AsparagusV1_01.325.V1.1, evm.TU.AsparagusV1_01.3513.V1.1, evm.TU.AsparagusV1_01.478.V1.1, evm.TU.AsparagusV1_01.479.V1.1, evm.TU.AsparagusV1_03.152.V1.1, evm.TU.AsparagusV1_04.1505.V1.1, evm.TU.AsparagusV1_05.2130.V1.1, evm.TU.AsparagusV1_05.2723.V1.1, evm.TU.AsparagusV1_05.882.V1.1, evm.TU.AsparagusV1_06.782.V1.1, evm.TU.AsparagusV1_07.2670.V1.1, evm.TU.AsparagusV1_08.1681.V1.1, evm.TU.AsparagusV1_09.1425.V1.1

UFM (5):
evm.TU.AsparagusV1_04.1462.V1.1, evm.TU.AsparagusV1_04.2594.V1.1, evm.TU.AsparagusV1_07.313.V1.1, evm.TU.AsparagusV1_10.484.V1.1, evm.TU.AsparagusV1_10.485.V1.1

URM (1):
evm.TU.AsparagusV1_10.1208.V1.1

Cullin-based ubiquitylation complexes (95):
evm.TU.AsparagusV1_01.141.V1.1, evm.TU.AsparagusV1_05.1765.V1.1, evm.TU.AsparagusV1_07.3018.V1.1, evm.TU.AsparagusV1_08.1408.V1.1, evm.TU.AsparagusV1_05.3229.V1.1, evm.TU.AsparagusV1_07.1620.V1.1, evm.TU.AsparagusV1_10.1821.V1.1, evm.TU.AsparagusV1_07.2659.V1.1, evm.TU.AsparagusV1_05.1697.V1.1, evm.TU.AsparagusV1_07.1724.V1.1, evm.TU.AsparagusV1_06.305.V1.1, evm.TU.AsparagusV1_Unassigned.1051.V1.1, evm.TU.AsparagusV1_03.2175.V1.1, evm.TU.AsparagusV1_10.236.V1.1, evm.TU.AsparagusV1_05.2729.V1.1, evm.TU.AsparagusV1_04.246.V1.1, evm.TU.AsparagusV1_03.86.V1.1, evm.TU.AsparagusV1_Unassigned.226.V1.1, evm.TU.AsparagusV1_04.2920.V1.1, evm.TU.AsparagusV1_04.2131.V1.1, evm.TU.AsparagusV1_05.3074.V1.1, evm.TU.AsparagusV1_01.1130.V1.1, evm.TU.AsparagusV1_10.1531.V1.1, evm.TU.AsparagusV1_03.1701.V1.1, evm.TU.AsparagusV1_Unassigned.488.V1.1,
evm.TU.AsparagusV1_03.842.V1.1, evm.TU.AsparagusV1_04.643.V1.1, evm.TU.AsparagusV1_04.43.V1.1, evm.TU.AsparagusV1_05.631.V1.1, evm.TU.AsparagusV1_10.1594.V1.1, evm.TU.AsparagusV1_08.61.V1.1, evm.TU.AsparagusV1_08.3049.V1.1, evm.TU.AsparagusV1_04.1873.V1.1, evm.TU.AsparagusV1_03.2715.V1.1, evm.TU.AsparagusV1_08.310.V1.1, evm.TU.AsparagusV1_01.321.V1.1, evm.TU.AsparagusV1_01.504.V1.1, evm.TU.AsparagusV1_03.1357.V1.1, evm.TU.AsparagusV1_04.2529.V1.1, evm.TU.AsparagusV1_04.2138.V1.1, evm.TU.AsparagusV1_03.1307.V1.1, evm.TU.AsparagusV1_05.2703.V1.1, evm.TU.AsparagusV1_02.1965.V1.1, evm.TU.AsparagusV1_04.601.V1.1, evm.TU.AsparagusV1_08.3247.V1.1, evm.TU.AsparagusV1_08.3136.V1.1, evm.TU.AsparagusV1_08.1456.V1.1, evm.TU.AsparagusV1_09.918.V1.1, evm.TU.AsparagusV1_09.9.V1.1, evm.TU.AsparagusV1_05.294.V1.1,
evm.TU.AsparagusV1_04.2356.V1.1, evm.TU.AsparagusV1_07.377.V1.1, evm.TU.AsparagusV1_07.2664.V1.1, evm.TU.AsparagusV1_10.36.V1.1, evm.TU.AsparagusV1_01.3400.V1.1, evm.TU.AsparagusV1_03.1359.V1.1, evm.TU.AsparagusV1_08.2514.V1.1, evm.TU.AsparagusV1_05.2851.V1.1, evm.TU.AsparagusV1_04.2133.V1.1, evm.TU.AsparagusV1_01.876.V1.1, evm.TU.AsparagusV1_05.898.V1.1, evm.TU.AsparagusV1_Unassigned.815.V1.1, evm.TU.AsparagusV1_02.2104.V1.1, evm.TU.AsparagusV1_09.957.V1.1, evm.TU.AsparagusV1_07.1530.V1.1, evm.TU.AsparagusV1_02.897.V1.1, evm.TU.AsparagusV1_02.2146.V1.1, evm.TU.AsparagusV1_10.183.V1.1, evm.TU.AsparagusV1_05.3530.V1.1, evm.TU.AsparagusV1_05.1416.V1.1, evm.TU.AsparagusV1_03.1022.V1.1, evm.TU.AsparagusV1_01.21.V1.1, evm.TU.AsparagusV1_07.2967.V1.1, evm.TU.AsparagusV1_02.599.V1.1, evm.TU.AsparagusV1_04.2132.V1.1,
evm.TU.AsparagusV1_07.1008.V1.1, evm.TU.AsparagusV1_07.796.V1.1, evm.TU.AsparagusV1_02.1272.V1.1, evm.TU.AsparagusV1_07.893.V1.1, evm.TU.AsparagusV1_07.195.V1.1, evm.TU.AsparagusV1_08.1838.V1.1, evm.TU.AsparagusV1_02.491.V1.1, evm.TU.AsparagusV1_07.129.V1.1, evm.TU.AsparagusV1_02.423.V1.1, evm.TU.AsparagusV1_Unassigned.341.V1.1, evm.TU.AsparagusV1_10.1155.V1.1, evm.TU.AsparagusV1_08.1281.V1.1, evm.TU.AsparagusV1_08.1324.V1.1, evm.TU.AsparagusV1_10.1193.V1.1, evm.TU.AsparagusV1_03.1883.V1.1, evm.TU.AsparagusV1_06.302.V1.1, evm.TU.AsparagusV1_04.710.V1.1, evm.TU.AsparagusV1_07.3412.V1.1, evm.TU.AsparagusV1_06.624.V1.1, evm.TU.AsparagusV1_04.2758.V1.1

MapMan bin: Protein homeostasis > ubiquitin-proteasome system > ubiquitin-fold protein conjugation
Identifier: 19.2.2
Parent bin: Protein homeostasis > ubiquitin-proteasome system
Child terms with annotated genes: Protein homeostasis > ubiquitin-proteasome system > ubiquitin-fold protein conjugation > ubiquitin conjugation (ubiquitylation) (200); Protein homeostasis > ubiquitin-proteasome system > ubiquitin-fold protein conjugation > SUMO conjugation (sumoylation) (18); Protein homeostasis > ubiquitin-proteasome system > ubiquitin-fold protein conjugation > RUB/NEDD8 conjugation (neddylation) (6); Protein homeostasis > ubiquitin-proteasome system > ubiquitin-fold protein conjugation > HUB conjugation (2); Protein homeostasis > ubiquitin-proteasome system > ubiquitin-fold protein conjugation > MUB conjugation (14); Protein homeostasis > ubiquitin-proteasome system > ubiquitin-fold protein conjugation > UFM conjugation (5); Protein homeostasis > ubiquitin-proteasome system > ubiquitin-fold protein conjugation > URM conjugation (1); Protein homeostasis > ubiquitin-proteasome system > ubiquitin-fold protein conjugation > Cullin-based ubiquitylation complexes (95)
